Target: Trpc7
Organism: Mus musculus (translated from human by orthology)
Evidence: text mining, prediction, high-throughput screens or automatic expansion of pathway diagrams; not curated as such by hand
Identifier: Q9WVC5
Protein name: Short transient receptor potential channel 7

Text-mined or predicted regulation:
- Transcription factors without a cited paper, each regulates transcription of Trpc7: Ctcf, Egr1, Foxa1, Prdm14, Runx1, Tfap2c [PAZAR, DoRothEA confidence D]; E2f1 [RegNetwork, TRED, DoRothEA confidence D]